GDP-alpha-D-mannose biosynthesis in Salinicola corii

Class: Nucleotide-sugar biosynthesis. Proteins placed by automatic annotation (unreviewed entries).

Sub-pathway: GDP-alpha-D-mannose from alpha-D-mannose 1-phosphate (GTP route)
Step 1 of 1: mannose-1-phosphate guanylyltransferase (EC 2.7.7.13). Genes: F0A16_12655 (A0A640WBX7)
  alpha-D-mannose 1-phosphate + GTP + H(+) = GDP-alpha-D-mannose + diphosphate [RHEA:15229]
